Pseudomonas fluorescens SBW25: transport reactions (part 2 of 2)

Source: PFLU216595Cyc

Reactions (part 2 of 2):
- N-acetyl-D-muramate [out] + an [HPr protein]-Nπ-phospho-L-histidine [in] => N-acetyl-D-muramate 6-phosphate [in] + an [HPr]-L-histidine [in] (EC 2.7.1.192; RXN0-17)
   enzyme: trehalose permease IIC protein, encoded by PFLU_RS24715
- an inorganic anion [out] => an inorganic anion [in] (TRANS-RXN1G1K-54; location: inner membrane (sensu Gram-negative Bacteria))
   enzyme: SulP family inorganic anion transporter, encoded by PFLU_RS00280; evidence: computational
- L-threonine [in] <=> L-threonine [out] (TRANS-RXN1G1K-28; location: inner membrane (sensu Gram-negative Bacteria))
   enzyme: serine/threonine transporter, encoded by PFLU_RS17025, PFLU_RS05130; evidence: computational
   enzyme: threonine transporter RhtB, encoded by PFLU_RS29150, PFLU_RS26185; evidence: computational
   enzyme: serine/threonine transporter SstT, encoded by PFLU_RS10520; evidence: computational
   enzyme: threonine/homoserine exporter RhtA, encoded by PFLU_RS10140; evidence: computational
- L-proline betaine [out] => L-proline betaine [in] (TRANS-RXN1G1K-53; location: inner membrane (sensu Gram-negative Bacteria))
   enzyme: proline/betaine transporter, encoded by PFLU_RS16780; evidence: computational
- an [HPr protein]-Nπ-phospho-L-histidine [in] + β-L-sorbopyranose [out] => β-L-sorbopyranose 1-phosphate [in] + an [HPr]-L-histidine [in] (EC 2.7.1.206; RXN-15178)
   enzyme: trehalose permease IIC protein, encoded by PFLU_RS24715
- L-homoserine [in] => L-homoserine [out] (TRANS-RXN1G1K-27; location: inner membrane (sensu Gram-negative Bacteria))
   enzyme: threonine/homoserine exporter RhtA, encoded by PFLU_RS10140; evidence: computational
- an [HPr protein]-Nπ-phospho-L-histidine [in] + N-acetyl-α-D-glucosamine [out] => N-acetyl-α-D-glucosamine 6-phosphate [in] + an [HPr]-L-histidine [in] (EC 2.7.1.193; RXN-15184)
   enzyme: trehalose permease IIC protein, encoded by PFLU_RS24715
- (RS)-malate [out] => (RS)-malate [in] (TRANS-RXN1G1K-26; location: inner membrane (sensu Gram-negative Bacteria))
   enzyme: malate transporter, encoded by PFLU_RS04270; evidence: computational
- 2 H+ [out] + L-aspartate [out] => 2 H+ [in] + L-aspartate [in] (TRANS-RXN-122A; location: inner membrane (sensu Gram-negative Bacteria))
   enzyme: aspartate:proton symporter, encoded by PFLU_RS16195; evidence: computational
- an [HPr protein]-Nπ-phospho-L-histidine [in] + α-L-sorbofuranose [out] => α-L-sorbofuranose 1-phosphate [in] + an [HPr]-L-histidine [in] (EC 2.7.1.206; RXN-15174)
   enzyme: trehalose permease IIC protein, encoded by PFLU_RS24715
- Mn2+ [out] + ATP [in] + H2O [in] => Mn2+ [in] + ADP [in] + phosphate [in] (RXN1G1K-25; location: inner membrane (sensu Gram-negative Bacteria))
   enzyme: manganese ABC transporter ATP-binding protein, encoded by PFLU_RS29975, PFLU_RS10035; evidence: computational
- 3-(3-hydroxyphenyl)propanoate [out] => 3-(3-hydroxyphenyl)propanoate [in] (TRANS-RXN1G1K-52; location: inner membrane (sensu Gram-negative Bacteria))
   enzyme: 3-(3-hydroxy-phenyl)propionate transporter MhpT, encoded by PFLU_RS16095; evidence: computational
- an [HPr protein]-Nπ-phospho-L-histidine [in] + N-acetyl-β-D-glucosamine [out] => N-acetyl-β-D-glucosamine 6-phosphate [in] + an [HPr]-L-histidine [in] (EC 2.7.1.193; RXN-15185)
   enzyme: trehalose permease IIC protein, encoded by PFLU_RS24715
- preQ0 [out] => preQ0 [in] (TRANS-RXN1G1K-25; location: inner membrane (sensu Gram-negative Bacteria))
   enzyme: preQ0 transporter, encoded by PFLU_RS24610; evidence: computational
- a peptide [out] + ATP [in] + H2O [in] => a peptide [in] + ADP [in] + phosphate [in] (RXN1G1K-24; location: inner membrane (sensu Gram-negative Bacteria))
   enzyme: peptide ABC transporter substrate-binding protein, encoded by PFLU_RS13190, PFLU_RS10915; evidence: computational
   enzyme: peptide ABC transporter permease, encoded by PFLU_RS04100; evidence: computational
- an [HPr protein]-Nπ-phospho-L-histidine [in] + α-L-sorbopyranose [out] => α-L-sorbopyranose 1-phosphate [in] + an [HPr]-L-histidine [in] (EC 2.7.1.206; RXN-15177)
   enzyme: trehalose permease IIC protein, encoded by PFLU_RS24715
- malonate + H+ <=> acetate + CO2 (EC 4.1.1.89; RXN-9774)
   enzyme: biotin-independent malonate decarboxylase subunit gamma, encoded by mdcE (PFLU_RS28255)
   enzyme: biotin-independent malonate decarboxylase subunit beta, encoded by PFLU_RS28260
- Na+ [out] + H+ [out] => Na+ [in] + H+ [in] (TRANS-RXN1G1K-51; location: inner membrane (sensu Gram-negative Bacteria))
   enzyme: sodium transporter, encoded by PFLU_RS09250; evidence: computational
- an [HPr protein]-Nπ-phospho-L-histidine [in] + N-acetyl-D-glucosamine [out] => an [HPr]-L-histidine [in] + N-acetyl-D-glucosamine 6-phosphate [in] (EC 2.7.1.193; TRANS-RXN-167)
   enzyme: trehalose permease IIC protein, encoded by PFLU_RS24715
- L-alanine [out] + glycine [out] => L-alanine [in] + glycine [in] (TRANS-RXN1G1K-24; location: inner membrane (sensu Gram-negative Bacteria))
   enzyme: alanine glycine permease, encoded by PFLU_RS09900; evidence: computational
- an [HPr protein]-Nπ-phospho-L-histidine [in] + L-ascorbate [out] <=> L-ascorbate 6-phosphate [in] + an [HPr]-L-histidine [in] (EC 2.7.1.194; RXN0-2461)
   enzyme: trehalose permease IIC protein, encoded by PFLU_RS24715
- choline [out] + ATP [in] + H2O [in] => choline [in] + ADP [in] + phosphate [in] (RXN1G1K-23; location: inner membrane (sensu Gram-negative Bacteria))
   enzyme: predicted ABC transporter of choline, encoded by choW (PFLU_RS27970) + choV (PFLU_RS27975); evidence: computational
   enzyme: choline ABC transporter permease, encoded by PFLU_RS04055; evidence: computational
- an [HPr protein]-Nπ-phospho-L-histidine [in] + L-sorbose [out] => an L-sorbose 1-phosphate [in] + an [HPr]-L-histidine [in] (EC 2.7.1.206; RXN-15094)
   enzyme: trehalose permease IIC protein, encoded by PFLU_RS24715
- D-ribose [out] + ATP [in] + H2O [in] => D-ribose [in] + ADP [in] + phosphate [in] (RXN1G1K-36; location: inner membrane (sensu Gram-negative Bacteria))
   enzyme: ribose ABC transporter permease, encoded by PFLU_RS15205; evidence: computational
- sn-glycerol 3-phosphate [out] + ATP [in] + H2O [in] => sn-glycerol 3-phosphate [in] + ADP [in] + phosphate [in] (RXN1G1K-22; location: inner membrane (sensu Gram-negative Bacteria))
   enzyme: glycerol-3-phosphate ABC transporter substrate-binding protein, encoded by PFLU_RS24345; evidence: computational
- a branched-chain amino acid [out] + H+ [out] => a branched-chain amino acid [in] + H+ [in] (TRANS-RXN1G1K-50; location: inner membrane (sensu Gram-negative Bacteria))
   enzyme: branched-chain amino acid transport system II carrier protein, encoded by brnQ (PFLU_RS08980); evidence: computational
- an [HPr protein]-Nπ-phospho-L-histidine [in] + α-maltose [out] => α-maltose 6'-phosphate [in] + an [HPr]-L-histidine [in] (EC 2.7.1.208; RXN-15166)
   enzyme: trehalose permease IIC protein, encoded by PFLU_RS24715
- an [HPr protein]-Nπ-phospho-L-histidine [in] + 2-O-(α-D-mannosyl)-D-glycerate [out] => 2-O-(6-phospho-α-D-mannosyl)-D-glycerate [in] + an [HPr]-L-histidine [in] (EC 2.7.1.195; RXN0-2522)
   enzyme: trehalose permease IIC protein, encoded by PFLU_RS24715
- a cation [out] + acetate [out] => a cation [in] + acetate [in] (TRANS-RXN1G1K-49; location: inner membrane (sensu Gram-negative Bacteria))
   enzyme: cation acetate symporter, encoded by actP (PFLU_RS08925); evidence: computational
- an [HPr protein]-Nπ-phospho-L-histidine [in] + maltose [out] => maltose 6'-phosphate [in] + an [HPr]-L-histidine [in] (EC 2.7.1.208; RXN-15092)
   enzyme: trehalose permease IIC protein, encoded by PFLU_RS24715
- an [HPr protein]-Nπ-phospho-L-histidine [in] + chitobiose [out] => chitobiose 6'-phosphate [in] + an [HPr]-L-histidine [in] (EC 2.7.1.196; RXN-15096)
   enzyme: trehalose permease IIC protein, encoded by PFLU_RS24715
- L-arginine [out] + ornithine [in] => L-arginine [in] + ornithine [out] (TRANS-RXN1G1K-23; location: inner membrane (sensu Gram-negative Bacteria))
   enzyme: arginine-ornithine antiporter, encoded by arcD (PFLU_RS23965), arcD (PFLU_RS23960); evidence: computational
- a polar amino acid [out] + H2O [in] + ATP [in] => a polar amino acid [in] + phosphate [in] + ADP [in] (EC 3.6.3.21; 3.6.3.21-RXN)
   enzyme: histidine/lysine/arginine/ornithine ABC transporter permease HisQ, encoded by PFLU_RS23345, PFLU_RS06475
   enzyme: histidine/lysine/arginine/ornithine ABC transporter permease HisM, encoded by PFLU_RS06470
- a dicarboxylate [out] + an amino acid [out] => a dicarboxylate [in] + an amino acid [in] (TRANS-RXN1G1K-48; location: inner membrane (sensu Gram-negative Bacteria))
   enzyme: dicarboxylate/amino acid:cation symporter, encoded by PFLU_RS14935; evidence: computational
- an [HPr protein]-Nπ-phospho-L-histidine [in] + β-maltose [out] => β-maltose 6'-phosphate [in] + an [HPr]-L-histidine [in] (EC 2.7.1.208; RXN-15167)
   enzyme: trehalose permease IIC protein, encoded by PFLU_RS24715
- an alkylsulfonate [out] => an alkylsulfonate [in] (TRANS-RXN1G1K-8; location: inner membrane (sensu Gram-negative Bacteria))
   enzyme: alkanesulfonate transporter, encoded by PFLU_RS20940; evidence: computational
- an [HPr protein]-Nπ-phospho-L-histidine [in] + N,N'-diacetylchitobiose [out] => N,N'-diacetylchitobiose 6'-phosphate [in] + an [HPr]-L-histidine [in] (EC 2.7.1.196; TRANS-RXN-155B)
   enzyme: trehalose permease IIC protein, encoded by PFLU_RS24715
- an aromatic amino acid [out] => an aromatic amino acid [in] (TRANS-RXN0-265; location: inner membrane (sensu Gram-negative Bacteria))
   enzyme: aromatic amino acid transporter, encoded by PFLU_RS25510; evidence: computational
   enzyme: aromatic amino acid transporter AroP, encoded by PFLU_RS23870; evidence: computational
- urea [in] <=> urea [out] (TRANS-RXN0-460; location: inner membrane (sensu Gram-negative Bacteria))
   enzyme: urea transporter, encoded by PFLU_RS08845; evidence: computational
- an amino acid [out] <=> an amino acid [in] (TRANS-RXN1G1K-22; location: inner membrane (sensu Gram-negative Bacteria))
   enzyme: amino acid transporter, encoded by PFLU_RS16465; evidence: computational
   enzyme: amino acid metabolite efflux pump, encoded by PFLU_RS12010; evidence: computational
   enzyme: amino acid transporter LysE, encoded by PFLU_RS23800; evidence: computational
- molybdate [out] + ATP [in] + H2O [in] => molybdate [in] + ADP [in] + phosphate [in] (RXN1G1K-35; location: inner membrane (sensu Gram-negative Bacteria))
   enzyme: molybdate ABC transporter substrate-binding protein, encoded by modA (PFLU_RS14485); evidence: computational
- an [HPr protein]-Nπ-phospho-L-histidine [in] + α-chitobiose [out] => α-chitobiose 6'-phosphate [in] + an [HPr]-L-histidine [in] (EC 2.7.1.196; RXN-15181)
   enzyme: trehalose permease IIC protein, encoded by PFLU_RS24715
- Na+ [out] + L-proline [out] => Na+ [in] + L-proline [in] (TRANS-RXN-118; location: inner membrane (sensu Gram-negative Bacteria))
   enzyme: sodium:proline symporter, encoded by putP (PFLU_RS02235); evidence: computational
- an [HPr protein]-Nπ-phospho-L-histidine [in] + sucrose [out] => an [HPr]-L-histidine [in] + sucrose 6G-phosphate [in] (EC 2.7.1.211; SUCROSEPHOSPHO-RXN)
   enzyme: trehalose permease IIC protein, encoded by PFLU_RS24715
- ATP [in] + L-arginine [out] + H2O [in] => ADP [in] + phosphate [in] + L-arginine [in] + H+ [in] (EC 3.6.3.21; ABC-4-RXN)
   enzyme: histidine/lysine/arginine/ornithine ABC transporter permease HisM, encoded by PFLU_RS06470
   enzyme: histidine/lysine/arginine/ornithine ABC transporter permease HisQ, encoded by PFLU_RS23345, PFLU_RS06475
- an [HPr protein]-Nπ-phospho-L-histidine [in] + D-mannitol [out] <=> D-mannitol 1-phosphate [in] + an [HPr]-L-histidine [in] (EC 2.7.1.197; TRANS-RXN-156)
   enzyme: trehalose permease IIC protein, encoded by PFLU_RS24715
- Fe3+ [out] + ATP [in] + H2O [in] => Fe3+ [in] + ADP [in] + phosphate [in] (RXN1G1K-14; location: inner membrane (sensu Gram-negative Bacteria))
   enzyme: ferric citrate ABC transporter ATP-binding protein FecE, encoded by PFLU_RS19980; evidence: computational
- a nicotinamide mononucleotide [out] => a nicotinamide mononucleotide [in] (TRANS-RXN1G1K-47; location: inner membrane (sensu Gram-negative Bacteria))
   enzyme: nicotinamide mononucleotide transporter PnuC, encoded by PFLU_RS13695; evidence: computational
- a carbohydrate [out] + ATP [in] + H2O [in] => a carbohydrate [in] + ADP [in] + phosphate [in] (RXN1G1K-34; location: inner membrane (sensu Gram-negative Bacteria))
   enzyme: predicted ABC transporter of a carbohydrate, encoded by PFLU_RS23750 + PFLU_RS23760, PFLU_RS18245 + PFLU_RS18255; evidence: computational
   enzyme: carbohydrate ABC transporter permease, encoded by PFLU_RS13395; evidence: computational
- Mg2+ [out] + ATP [in] + H2O [in] => Mg2+ [in] + ADP [in] + phosphate [in] + H+ [in] (EC 3.6.3.2; 3.6.3.2-RXN)
   enzyme: magnesium-translocating P-type ATPase, encoded by mgtA (PFLU_RS14415), mgtA (PFLU_RS10710)
- an [HPr protein]-Nπ-phospho-L-histidine [in] + D-sorbitol [out] <=> D-sorbitol 6-phosphate [in] + an [HPr]-L-histidine [in] (EC 2.7.1.198; TRANS-RXN-169)
   enzyme: trehalose permease IIC protein, encoded by PFLU_RS24715
- citrate [out] + ATP [in] + H2O [in] => citrate [in] + ADP [in] + phosphate [in] (RXN1G1K-13; location: inner membrane (sensu Gram-negative Bacteria))
   enzyme: ferric citrate ABC transporter ATP-binding protein FecE, encoded by PFLU_RS19980; evidence: computational
- Mg2+ [out] + H2O [in] + ATP [in] => Mg2+ [in] + phosphate [in] + ADP [in] + H+ [in] (EC 3.6.3.2; TRANS-RXN-250)
   enzyme: magnesium-translocating P-type ATPase, encoded by mgtA (PFLU_RS14415), mgtA (PFLU_RS10710)
- xanthine [out] => xanthine [in] (TRANS-RXN0-561; location: inner membrane (sensu Gram-negative Bacteria))
   enzyme: xanthine transporter, encoded by PFLU_RS13230; evidence: computational
- an aliphatic sulfonate [out] + ATP [in] + H2O [in] => an aliphatic sulfonate [in] + ADP [in] + phosphate [in] (RXN1G1K-12; location: inner membrane (sensu Gram-negative Bacteria))
   enzyme: aliphatic sulfonate ABC transporter substrate-binding protein, encoded by PFLU_RS19975; evidence: computational
   enzyme: aliphatic sulfonates ABC transporter ATP-binding protein, encoded by PFLU_RS28820; evidence: computational
- an [HPr protein]-Nπ-phospho-L-histidine [in] + D-glucose [out] => D-glucose 6-phosphate [in] + an [HPr]-L-histidine [in] (EC 2.7.1.199; RXN-15083; location: inner membrane (sensu Gram-negative Bacteria))
   enzyme: PTS glucose transporter subunit IIB, encoded by PFLU_RS24695; evidence: computational
   enzyme: trehalose permease IIC protein, encoded by PFLU_RS24715
- a tricarboxylate [out] => a tricarboxylate [in] (TRANS-RXN1G1K-46; location: inner membrane (sensu Gram-negative Bacteria))
   enzyme: tripartite tricarboxylate transporter TctB family protein, encoded by PFLU_RS07145; evidence: computational
- a tricarboxylate [out] + H+ [out] => a tricarboxylate [in] + H+ [in] (TRANS-RXN1G1K-45; location: inner membrane (sensu Gram-negative Bacteria))
   enzyme: tripartite tricarboxylate transporter permease, encoded by PFLU_RS07140; evidence: computational
- an [HPr protein]-Nπ-phospho-L-histidine [in] + aldehydo-D-glucose [out] => aldehydo-D-glucose 6-phosphate [in] + an [HPr]-L-histidine [in] (EC 2.7.1.199; RXN-15143; location: inner membrane (sensu Gram-negative Bacteria))
   enzyme: PTS glucose transporter subunit IIB, encoded by PFLU_RS24695; evidence: computational
   enzyme: trehalose permease IIC protein, encoded by PFLU_RS24715
- an amino acid [out] + H+ [out] => an amino acid [in] + H+ [in] (TRANS-RXN1G1K-7; location: inner membrane (sensu Gram-negative Bacteria))
   enzyme: APC family amino acid permease, encoded by PFLU_RS16010; evidence: computational
   enzyme: amino acid permease, encoded by PFLU_RS15350, PFLU_RS15095, PFLU_RS15080, proY (PFLU_RS01810), PFLU_RS11435, PFLU_RS05475, PFLU_RS25455; evidence: computational
- 2-deoxy-D-glucose [out] + an [HPr protein]-Nπ-phospho-L-histidine [in] => an [HPr]-L-histidine [in] + 2-deoxy-D-glucose 6-phosphate [in] (EC 2.7.1.199; TRANS-RXN0-540)
   enzyme: trehalose permease IIC protein, encoded by PFLU_RS24715
- glycine betaine [out] + ATP [in] + H2O [in] => glycine betaine [in] + ADP [in] + phosphate [in] (RXN1G1K-11; location: inner membrane (sensu Gram-negative Bacteria))
   enzyme: glycine/betaine ABC transporter substrate-binding protein, encoded by PFLU_RS22790, PFLU_RS00130, PFLU_RS08915, PFLU_RS04060; evidence: computational
   enzyme: predicted ABC transporter of glycine betaine, encoded by PFLU_RS04050 + PFLU_RS04065; evidence: computational
   enzyme: predicted ABC transporter of glycine/glycine betaine, encoded by PFLU_RS27930 + PFLU_RS27965; evidence: computational
   enzyme: glycine betaine/L-proline ABC transporter ATP-binding protein, encoded by PFLU_RS01795; evidence: computational
- an aromatic carboxylate [out] + H+ [out] => an aromatic carboxylate [in] + H+ [in] (TRANS-RXN1G1K-44; location: inner membrane (sensu Gram-negative Bacteria))
   enzyme: aromatic acid/H+ symport family MFS transporter, encoded by PFLU_RS06720; evidence: computational
- an [HPr protein]-Nπ-phospho-L-histidine [in] + salicin [out] => salicin 6-phosphate [in] + an [HPr]-L-histidine [in] (EC 2.7.1.199; TRANS-RXN-153A)
   enzyme: trehalose permease IIC protein, encoded by PFLU_RS24715
- L-alanine [out] + a cation [out] => L-alanine [in] + a cation [in] (TRANS-RXN1G1K-43; location: inner membrane (sensu Gram-negative Bacteria))
   enzyme: alanine:cation symporter family protein, encoded by PFLU_RS29820; evidence: computational
- L-proline [out] + ATP [in] + H2O [in] => L-proline [in] + ADP [in] + phosphate [in] (RXN1G1K-10; location: inner membrane (sensu Gram-negative Bacteria))
   enzyme: glycine betaine/L-proline ABC transporter ATP-binding protein, encoded by PFLU_RS01795; evidence: computational
- L-lysine [out] + ATP [in] + H2O [in] => L-lysine [in] + ADP [in] + phosphate [in] (RXN1G1K-21; location: inner membrane (sensu Gram-negative Bacteria))
   enzyme: histidine/lysine/arginine/ornithine ABC transporter ATP-binding protein HisP, encoded by PFLU_RS06460, PFLU_RS23330; evidence: computational
- a macrolide [out] => a macrolide [in] (TRANS-RXN1G1K-42; location: inner membrane (sensu Gram-negative Bacteria))
   enzyme: macrolide transporter subunit MacA, encoded by PFLU_RS12495; evidence: computational
- an [HPr protein]-Nπ-phospho-L-histidine [in] + D-glucopyranose [out] => D-glucopyranose 6-phosphate [in] + an [HPr]-L-histidine [in] (EC 2.7.1.199; TRANS-RXN-157)
   enzyme: trehalose permease IIC protein, encoded by PFLU_RS24715
- L-histidine [out] + ATP [in] + H2O [in] => L-histidine [in] + ADP [in] + phosphate [in] (RXN1G1K-9; location: inner membrane (sensu Gram-negative Bacteria))
   enzyme: histidine ABC transporter substrate-binding protein, encoded by PFLU_RS14285, PFLU_RS12665, PFLU_RS01785; evidence: computational
   enzyme: histidine/lysine/arginine/ornithine ABC transporter ATP-binding protein HisP, encoded by PFLU_RS06460, PFLU_RS23330; evidence: computational
- ATP [in] + L-ornithine [out] + H2O [in] => ADP [in] + phosphate [in] + L-ornithine [in] + H+ [in] (EC 3.6.3.21; ABC-37-RXN)
   enzyme: histidine/lysine/arginine/ornithine ABC transporter permease HisQ, encoded by PFLU_RS06475, PFLU_RS23345
   enzyme: histidine/lysine/arginine/ornithine ABC transporter permease HisM, encoded by PFLU_RS06470
- a cyclic peptide [out] => a cyclic peptide [in] (TRANS-RXN1G1K-41; location: inner membrane (sensu Gram-negative Bacteria))
   enzyme: cyclic peptide transporter, encoded by PFLU_RS12450; evidence: computational
- L-arginine [out] + ATP [in] + H2O [in] => L-arginine [in] + ADP [in] + phosphate [in] (RXN1G1K-20; location: inner membrane (sensu Gram-negative Bacteria))
   enzyme: histidine/lysine/arginine/ornithine ABC transporter ATP-binding protein HisP, encoded by PFLU_RS06460, PFLU_RS23330; evidence: computational
- spermidine [out] + ATP [in] + H2O [in] => spermidine [in] + ADP [in] + phosphate [in] (RXN1G1K-33; location: inner membrane (sensu Gram-negative Bacteria))
   enzyme: predicted ABC transporter of spermidine/putrescine, encoded by PFLU_RS05985 + PFLU_RS05990 + PFLU_RS06000, PFLU_RS27410 + PFLU_RS27415; evidence: computational
   enzyme: spermidine/putrescine ABC transporter substrate-binding protein, encoded by PFLU_RS12330; evidence: computational
- an [HPr protein]-Nπ-phospho-L-histidine [in] + galactitol [out] => galactitol 1-phosphate [in] + an [HPr]-L-histidine [in] (EC 2.7.1.200; TRANS-RXN-161)
   enzyme: trehalose permease IIC protein, encoded by PFLU_RS24715
- K+ [out] + H2O [in] + ATP [in] => K+ [in] + phosphate [in] + ADP [in] + H+ [in] (EC 3.6.3.12; TRANS-RXN-2)
   enzyme: potassium-transporting ATPase A chain, encoded by PFLU_RS08225
   enzyme: potassium-transporting ATPase subunit B, encoded by kdpB (PFLU_RS08230)
- ATP [in] + H2O [in] + K+ [out] => ADP [in] + phosphate [in] + K+ [in] + H+ [in] (EC 3.6.3.12; 3.6.3.12-RXN)
   enzyme: potassium-transporting ATPase A chain, encoded by PFLU_RS08225
   enzyme: potassium-transporting ATPase subunit B, encoded by kdpB (PFLU_RS08230)
- putrescine [out] + ATP [in] + H2O [in] => putrescine [in] + ADP [in] + phosphate [in] (RXN1G1K-32; location: inner membrane (sensu Gram-negative Bacteria))
   enzyme: predicted ABC transporter of putrescine, encoded by PFLU_RS28755 + PFLU_RS28760; evidence: computational
   enzyme: predicted ABC transporter of spermidine/putrescine, encoded by PFLU_RS05985 + PFLU_RS05990 + PFLU_RS06000, PFLU_RS27410 + PFLU_RS27415; evidence: computational
   enzyme: spermidine/putrescine ABC transporter substrate-binding protein, encoded by PFLU_RS12330; evidence: computational
- a macrolide [out] + ATP [in] + H2O [in] => a macrolide [in] + ADP [in] + phosphate [in] (RXN1G1K-8; location: inner membrane (sensu Gram-negative Bacteria))
   enzyme: macrolide ABC transporter permease/ATP-binding protein MacB, encoded by PFLU_RS12500, PFLU_RS19430; evidence: computational
- ornithine [out] + ATP [in] + H2O [in] => ornithine [in] + ADP [in] + phosphate [in] (RXN1G1K-19; location: inner membrane (sensu Gram-negative Bacteria))
   enzyme: histidine/lysine/arginine/ornithine ABC transporter ATP-binding protein HisP, encoded by PFLU_RS06460, PFLU_RS23330; evidence: computational
- an [HPr protein]-Nπ-phospho-L-histidine [in] + trehalose [out] => D-trehalose 6-phosphate [in] + an [HPr]-L-histidine [in] (EC 2.7.1.201; RXN-15095)
   enzyme: trehalose permease IIC protein, encoded by PFLU_RS24715
- H+ [out] + 4-aminobutanoate [out] => H+ [in] + 4-aminobutanoate [in] (TRANS-RXN-57; location: inner membrane (sensu Gram-negative Bacteria))
   enzyme: GABA permease, encoded by gabP (PFLU_RS01545), gabP (PFLU_RS11125); evidence: computational
- an [HPr protein]-Nπ-phospho-L-histidine [in] + α,β-trehalose [out] => α,β-trehalose 6-phosphate [in] + an [HPr]-L-histidine [in] (EC 2.7.1.201; RXN-15180)
   enzyme: trehalose permease IIC protein, encoded by PFLU_RS24715
- ammonium [out] => ammonium [in] (RXN-9615)
   enzyme: ammonium transporter, encoded by PFLU_RS29300, PFLU_RS08590
- chloride [out] <=> chloride [in] (TRANS-RXN-139; location: inner membrane (sensu Gram-negative Bacteria))
   enzyme: voltage-gated chloride channel, encoded by PFLU_RS09420; evidence: computational
   enzyme: chloride channel protein, encoded by PFLU_RS12195; evidence: computational
- heme b [in] + ATP [in] + H2O [in] => heme b [out] + ADP [in] + phosphate [in] + H+ [in] (EC 3.6.3.41; 3.6.3.41-RXN)
   enzyme: heme ABC exporter ATP-binding protein CcmA, encoded by PFLU_RS08645
- a cation [out] => a cation [in] (TRANS-RXN1G1K-21; location: inner membrane (sensu Gram-negative Bacteria))
   enzyme: divalent metal cation transporter, encoded by PFLU_RS12040; evidence: computational
   enzyme: cation transporter, encoded by PFLU_RS03455; evidence: computational
- an anion [out] + H+ [out] => an anion [in] + H+ [in] (TRANS-RXN1G1K-6; location: inner membrane (sensu Gram-negative Bacteria))
   enzyme: anion permease, encoded by PFLU_RS08455, PFLU_RS13320, PFLU_RS06705, PFLU_RS19330, PFLU_RS28635, PFLU_RS26220, PFLU_RS25445, PFLU_RS24745, PFLU_RS23495; evidence: computational
- ferroheme b [in] + ATP [in] + H2O [in] => ferroheme b [out] + phosphate [in] + ADP [in] + H+ [in] (EC 3.6.3.41; TRANS-RXN0-162)
   enzyme: heme ABC exporter ATP-binding protein CcmA, encoded by PFLU_RS08645
- a nucleoside [out] => a nucleoside [in] (TRANS-RXN0-468; location: inner membrane (sensu Gram-negative Bacteria))
   enzyme: nucleoside-specific channel-forming protein Tsx, encoded by PFLU_RS12095; evidence: computational
- an [HPr protein]-Nπ-phospho-L-histidine [in] + α,α-trehalose [out] <=> α,α-trehalose 6-phosphate [in] + an [HPr]-L-histidine [in] (EC 2.7.1.201; TRANS-RXN-168)
   enzyme: trehalose permease IIC protein, encoded by PFLU_RS24715
- ATP [in] + H2O [in] + an alkylphosphonate [out] => ADP [in] + phosphate [in] + an alkylphosphonate [in] + H+ [in] (EC 3.6.3.28; ABC-23-RXN)
   enzyme: phosphonate ABC transporter ATP-binding protein, encoded by phnC (PFLU_RS08740)
- D-gluconate [out] => D-gluconate [in] (TRANS-RXN1G1K-20; location: inner membrane (sensu Gram-negative Bacteria))
   enzyme: gluconate transporter, encoded by PFLU_RS03450; evidence: computational
- phosphonate [out] + ATP [in] + H2O [in] => phosphonate [in] + ADP [in] + phosphate [in] + H+ [in] (EC 3.6.3.28; 3.6.3.28-RXN)
   enzyme: phosphonate ABC transporter ATP-binding protein, encoded by phnC (PFLU_RS08740)
- a C4-dicarboxylate [out] + ATP [in] + H2O [in] => a C4-dicarboxylate [in] + ADP [in] + phosphate [in] (RXN1G1K-7; location: inner membrane (sensu Gram-negative Bacteria))
   enzyme: predicted ABC transporter of a C4-dicarboxylate, encoded by PFLU_RS16920 + PFLU_RS16930; evidence: computational
   enzyme: C4-dicarboxylate ABC transporter, encoded by PFLU_RS09370, PFLU_RS09235, PFLU_RS19295; evidence: computational
   enzyme: C4-dicarboxylate ABC transporter substrate-binding protein, encoded by PFLU_RS07150; evidence: computational
- a fatty acid [out] => a fatty acid [in] (TRANS-RXN1G1K-19; location: inner membrane (sensu Gram-negative Bacteria))
   enzyme: fatty acid transporter membrane protein, encoded by PFLU_RS24030; evidence: computational
   enzyme: fatty acid transporter-like membrane protein, encoded by PFLU_RS03430; evidence: computational
- an [HPr protein]-Nπ-phospho-L-histidine [in] + D-fructopyranose [out] => D-fructopyranose 1-phosphate [in] + an [HPr]-L-histidine [in] (EC 2.7.1.202; RXN-15155)
   enzyme: trehalose permease IIC protein, encoded by PFLU_RS24715
- a C4-dicarboxylate [out] => a C4-dicarboxylate [in] (TRANS-RXN1G1K-18; location: inner membrane (sensu Gram-negative Bacteria))
   enzyme: C4-dicarboxylate transporter DctA, encoded by PFLU_RS17075; evidence: computational
   enzyme: C4-dicarboxylate transporter, encoded by PFLU_RS23115; evidence: computational
- H+ [in] + K+ [out] => H+ [out] + K+ [in] (TRANS-RXN-42; location: inner membrane (sensu Gram-negative Bacteria))
   enzyme: K+/H+ antiporter NhaP2, encoded by PFLU_RS02205; evidence: computational
   enzyme: K+/H+ antiporter subunit F, encoded by PFLU_RS18860; evidence: computational
- an [HPr protein]-Nπ-phospho-L-histidine [in] + D-fructose [out] => D-fructose 1-phosphate [in] + an [HPr]-L-histidine [in] (EC 2.7.1.202; RXN-15084; location: inner membrane (sensu Gram-negative Bacteria))
   enzyme: PTS fructose transporter subunit IIBC, encoded by PFLU_RS04020; evidence: computational
   enzyme: trehalose permease IIC protein, encoded by PFLU_RS24715
- sulfate [out] + ATP [in] + H2O [in] => sulfate [in] + ADP [in] + phosphate [in] (RXN1G1K-31; location: inner membrane (sensu Gram-negative Bacteria))
   enzyme: predicted ABC transporter of sulfate, encoded by cysT (PFLU_RS00950) + cysW (PFLU_RS00955); evidence: computational
   enzyme: sulfate ABC transporter substrate-binding protein, encoded by PFLU_RS08835; evidence: computational
   enzyme: sulfate ABC transporter ATP-binding protein, encoded by PFLU_RS28605; evidence: computational
- a cation [out] + H+ [in] => a cation [in] + H+ [out] (TRANS-RXN1G1K-5; location: inner membrane (sensu Gram-negative Bacteria))
   enzyme: cation:proton antiporter, encoded by PFLU_RS29915; evidence: computational
   enzyme: monovalent cation/H+ antiporter subunit D, encoded by PFLU_RS18850; evidence: computational
- allantoin [out] + H+ [out] => allantoin [in] + H+ [in] (TRANS-RXN1G1K-17; location: inner membrane (sensu Gram-negative Bacteria))
   enzyme: allantoin permease, encoded by PFLU_RS11365, PFLU_RS09865, PFLU_RS22985; evidence: computational
